Pyruvate metabolism - Actibacterium sp. EMB200-NS6
KEGG pathway con00620
Organism: Actibacterium sp. EMB200-NS6 (Prokaryotes > Bacteria > Alphaproteobacteria > Actibacterium)
Projected from a reference pathway through KEGG orthologs, so not all of it need apply to this organism.
Class: Metabolism > Carbohydrate metabolism

## Pyruvate oxidation, pyruvate => acetyl-CoA (module M00307, complete in this genome)
Step 1: Pyruvate + Thiamin diphosphate => 2-(alpha-Hydroxyethyl)thiamine diphosphate. Pyruvate + Thiamin diphosphate <=> 2-(alpha-Hydroxyethyl)thiamine diphosphate + CO2 (R00014, EC 1.2.4.1). Catalysed by pyruvate dehydrogenase E1 component subunit alpha: TQ29_08215; pyruvate dehydrogenase E1 component subunit beta: TQ29_08210; pyruvate dehydrogenase E1 component: TQ29_19200.
Step 2: 2-(alpha-Hydroxyethyl)thiamine diphosphate + Enzyme N6-(lipoyl)lysine <=> [Dihydrolipoyllysine-residue acetyltransferase] S-acetyldihydrolipoyllysine + Thiamin diphosphate (R03270, EC 1.2.4.1). Catalysed by pyruvate dehydrogenase E1 component subunit alpha: TQ29_08215; pyruvate dehydrogenase E1 component subunit beta: TQ29_08210; pyruvate dehydrogenase E1 component: TQ29_19200.
Step 3: [Dihydrolipoyllysine-residue acetyltransferase] S-acetyldihydrolipoyllysine <=> Acetyl-CoA + Enzyme N6-(dihydrolipoyl)lysine. Acetyl-CoA + Enzyme N6-(dihydrolipoyl)lysine <=> CoA + [Dihydrolipoyllysine-residue acetyltransferase] S-acetyldihydrolipoyllysine (R02569, EC 2.3.1.12). Catalysed by pyruvate dehydrogenase E2 component (dihydrolipoyllysine-residue acetyltransferase): TQ29_08205.
  Alternative to steps 1-3: Pyruvate => Acetyl-CoA. Pyruvate + CoA + NAD+ <=> Acetyl-CoA + CO2 + NADH + H+ (R00209, EC 1.2.1.104). Catalysed by pyruvate dehydrogenase E1 component subunit alpha: TQ29_08215; pyruvate dehydrogenase E1 component subunit beta: TQ29_08210; pyruvate dehydrogenase E1 component: TQ29_19200; dihydrolipoyl dehydrogenase: TQ29_02395, TQ29_10845; pyruvate dehydrogenase E2 component (dihydrolipoyllysine-residue acetyltransferase): TQ29_08205.
Step 4: Enzyme N6-(dihydrolipoyl)lysine <=> Enzyme N6-(lipoyl)lysine. Enzyme N6-(dihydrolipoyl)lysine + NAD+ <=> Enzyme N6-(lipoyl)lysine + NADH + H+ (R07618, EC 1.8.1.4). Catalysed by dihydrolipoyl dehydrogenase: TQ29_02395, TQ29_10845.

## CAM (Crassulacean acid metabolism), light (module M00169, complete in this genome)
Step 1: (S)-Malate <=> Pyruvate + CO2. (S)-Malate + NADP+ <=> Pyruvate + CO2 + NADPH + H+ (R00216, EC 1.1.1.40). Catalysed by malate dehydrogenase (oxaloacetate-decarboxylating)(NADP+): TQ29_00250, TQ29_04315.
Step 2: Pyruvate <=> Phosphoenolpyruvate. ATP + Pyruvate + Orthophosphate <=> AMP + Phosphoenolpyruvate + Diphosphate (R00206, EC 2.7.9.1). Catalysed by pyruvate, orthophosphate dikinase: TQ29_11835.

## Further reactions
  Acetyl phosphate <=> Acetate. ATP + Acetate <=> ADP + Acetyl phosphate (R00315, EC 2.7.2.1). Catalysed by acetate kinase: TQ29_04455.
  Oxaloacetate <=> (S)-Malate. (S)-Malate + NAD+ <=> Oxaloacetate + NADH + H+ (R00342, EC 1.1.1.37). Catalysed by malate dehydrogenase: TQ29_02430.
  Pyruvate <=> Phosphoenolpyruvate. ATP + Pyruvate + H2O <=> AMP + Phosphoenolpyruvate + Orthophosphate (R00199, EC 2.7.9.2). Catalysed by pyruvate, water dikinase: TQ29_12795, TQ29_12800.
  Phosphoenolpyruvate => Pyruvate. ATP + Pyruvate <=> ADP + Phosphoenolpyruvate (R00200, EC 2.7.1.40). Catalysed by pyruvate kinase: TQ29_15115.
  Acetate <=> Acetyl-CoA. ATP + Acetate + CoA <=> ADP + Acetyl-CoA + Orthophosphate (R00229, EC 6.2.1.13). Catalysed by acetate---CoA ligase (ADP-forming): TQ29_18865.
  Acetate <=> Acetyl adenylate. ATP + Acetate <=> Diphosphate + Acetyl adenylate (R00316, EC 6.2.1.1). Catalysed by acetyl-CoA synthetase: TQ29_13040.
  Acetyl adenylate <=> Acetyl-CoA. Acetyl adenylate + CoA <=> AMP + Acetyl-CoA (R00236, EC 6.2.1.1). Catalysed by acetyl-CoA synthetase: TQ29_13040.
  Acetyl-CoA => Acetoacetyl-CoA. 2 Acetyl-CoA <=> CoA + Acetoacetyl-CoA (R00238, EC 2.3.1.9). Catalysed by acetyl-CoA C-acetyltransferase: TQ29_09250, TQ29_17555, TQ29_17700, TQ29_15225, TQ29_04375.
  Acetyl-CoA => (S)-Malate. (S)-Malate + CoA <=> Acetyl-CoA + H2O + Glyoxylate (R00472, EC 2.3.3.9). Catalysed by malate synthase: TQ29_06180.
  Pyruvate => Oxaloacetate. ATP + Pyruvate + HCO3- <=> ADP + Orthophosphate + Oxaloacetate (R00344, EC 6.4.1.1). Catalysed by pyruvate carboxylase: TQ29_05920.
  Acetyl-CoA => Malonyl-CoA. ATP + Acetyl-CoA + HCO3- <=> ADP + Orthophosphate + Malonyl-CoA (R00742, EC 6.4.1.2). Catalysed by acetyl-CoA carboxylase, biotin carboxylase subunit: TQ29_13105; acetyl-CoA carboxylase carboxyl transferase subunit alpha: TQ29_15165; acetyl-CoA carboxylase carboxyl transferase subunit beta: TQ29_01415; acetyl-CoA carboxylase biotin carboxyl carrier protein: TQ29_13100.
  Acetyl-CoA => alpha-Isopropylmalate. alpha-Isopropylmalate + CoA <=> Acetyl-CoA + 3-Methyl-2-oxobutanoic acid + H2O (R01213, EC 2.3.3.13). Catalysed by 2-isopropylmalate synthase: TQ29_07750, TQ29_10070.
  (R)-Lactate => Pyruvate. (R)-Lactate + 2 Ferricytochrome c <=> Pyruvate + 2 Ferrocytochrome c + 2 H+ (R00197, EC 1.1.2.4). Catalysed by D-lactate dehydrogenase (cytochrome): TQ29_15890.
  Oxaloacetate <=> Phosphoenolpyruvate. ATP + Oxaloacetate <=> ADP + Phosphoenolpyruvate + CO2 (R00341, EC 4.1.1.49). Catalysed by phosphoenolpyruvate carboxykinase (ATP): TQ29_01755.
  Phosphoenolpyruvate => Pyruvate. Nucleoside triphosphate + Pyruvate <=> NDP + Phosphoenolpyruvate (R02320, EC 2.7.1.40). Catalysed by pyruvate kinase: TQ29_15115.
  (S)-Malate <=> Fumarate. (S)-Malate <=> Fumarate + H2O (R01082, EC 4.2.1.2). Catalysed by fumarate hydratase, class II: TQ29_12305.
  (S)-Lactate => Pyruvate. (S)-Lactate + 2 Ferricytochrome c <=> Pyruvate + 2 Ferrocytochrome c + 2 H+ (R00196, EC 1.1.2.3). Catalysed by L-lactate dehydrogenase (cytochrome): lldD (TQ29_03835).
  (S)-Lactate <=> Pyruvate. (S)-Lactate + NAD+ <=> Pyruvate + NADH + H+ (R00703, EC 1.1.1.27). Catalysed by L-lactate dehydrogenase: TQ29_05985.
  Ethanol <=> Acetaldehyde. Ethanol + NADP+ <=> Acetaldehyde + NADPH + H+ (R00746, EC 1.1.1.2). Catalysed by alcohol dehydrogenase (NADP+): TQ29_00595.
  Acetaldehyde <=> Acetyl-CoA. Acetaldehyde + CoA + NAD+ <=> Acetyl-CoA + NADH + H+ (R00228, EC 1.2.1.10). Catalysed by acetaldehyde dehydrogenase: TQ29_16130, TQ29_16175.
  Acetaldehyde <=> Acetate. Acetaldehyde + NAD+ + H2O <=> Acetate + NADH + H+ (R00710, EC 1.2.1.3). Catalysed by aldehyde dehydrogenase (NAD+): TQ29_16845, TQ29_11680, TQ29_14555, TQ29_11935, TQ29_05675.
  Acetaldehyde <=> Acetate. Acetaldehyde + NADP+ + H2O <=> Acetate + NADPH + H+ (R00711, EC 1.2.1.-). Catalysed by aldehyde dehydrogenase: TQ29_20030.
  Ethanol <=> Acetaldehyde. Ethanol + NAD+ <=> Acetaldehyde + NADH + H+ (R00754, EC 1.1.1.1). Catalysed by S-(hydroxymethyl)glutathione dehydrogenase / alcohol dehydrogenase: TQ29_04545; alcohol dehydrogenase, propanol-preferring: TQ29_18910.
  (R)-S-Lactoylglutathione => (R)-Lactate. (R)-S-Lactoylglutathione + H2O <=> Glutathione + (R)-Lactate (R01736, EC 3.1.2.6). Catalysed by hydroxyacylglutathione hydrolase: TQ29_03010.
  (R)-Lactaldehyde <=> Methylglyoxal. (R)-Lactaldehyde + NAD+ <=> Methylglyoxal + NADH + H+ (R02527, EC 1.1.1.79). Catalysed by glyoxylate/hydroxypyruvate reductase: TQ29_10100.
  (R)-S-Lactoylglutathione <=> Methylglyoxal. (R)-S-Lactoylglutathione <=> Glutathione + Methylglyoxal (R02530, EC 4.4.1.5). Catalysed by lactoylglutathione lyase: TQ29_03970.
  Ethanol => Acetaldehyde. Ethanol + Ubiquinone <=> Acetaldehyde + Ubiquinol (R09479, EC 1.1.5.5). Catalysed by alcohol dehydrogenase (quinone), cytochrome c subunit: TQ29_15605.

## Compounds on the reference map, across all species
Pyruvate; Acetyl-CoA; Acetate; Oxaloacetate; Succinate; Formate; Thiamin diphosphate; Phosphoenolpyruvate; Malonyl-CoA; Acetaldehyde; Fumarate; (S)-Malate; (S)-Lactate; Acetyl phosphate; (R)-Lactate; Acetoacetyl-CoA; (S)-Lactaldehyde; Ethanol; Methylglyoxal; (R)-Lactaldehyde; (R)-2-Hydroxybutane-1,2,4-tricarboxylate; (R)-2-Ethylmalate; alpha-Isopropylmalate; Acetylenedicarboxylate; (R)-S-Lactoylglutathione; 2-Hydroxyethylenedicarboxylate; 2-(alpha-Hydroxyethyl)thiamine diphosphate; Acetyl adenylate; 2-Propylmalate; Enzyme N6-(lipoyl)lysine; Enzyme N6-(dihydrolipoyl)lysine; [Dihydrolipoyllysine-residue acetyltransferase] S-acetyldihydrolipoyllysine

## Modules complete in this genome
  Pyruvate oxidation, pyruvate => acetyl-CoA (M00307)
  CAM (Crassulacean acid metabolism), light (M00169)

## Related pathways
  Glycolysis / Gluconeogenesis; Citrate cycle (TCA cycle); Fatty acid biosynthesis; Alanine, aspartate and glutamate metabolism; Glycine, serine and threonine metabolism; Valine, leucine and isoleucine biosynthesis; Lysine biosynthesis; Glyoxylate and dicarboxylate metabolism; Propanoate metabolism; Butanoate metabolism; Nicotinate and nicotinamide metabolism
